CDP-diacylglycerol biosynthesis in Geobacter sulfurreducens PCA

Class: Phospholipid metabolism. Proteins placed by automatic annotation (unreviewed entries).

Sub-pathway: CDP-diacylglycerol from sn-glycerol 3-phosphate
Step 2 of 3: 1-acylglycerol-3-phosphate O-acyltransferase (EC 2.3.1.51). Genes: GSU3116 (Q747Z9)
  a 1-acyl-sn-glycero-3-phosphate + an acyl-CoA = a 1,2-diacyl-sn-glycero-3-phosphate + CoA [RHEA:19709]
